Chorismate biosynthesis in Lasiodiplodia theobromae

Class: Metabolic intermediate biosynthesis. Proteins placed by automatic annotation (unreviewed entries).

Sub-pathway: chorismate from D-erythrose 4-phosphate and phosphoenolpyruvate
Step 1 of 7: 3-deoxy-7-phosphoheptulonate synthase (EC 2.5.1.54). Genes: aro-8 (DBV05_g9030, A0A5N5D3P6), phzC (DBV05_g8668, A0A5N5D4Q2), DHS1 (DBV05_g8739, A0A5N5D4U0)
  D-erythrose 4-phosphate + phosphoenolpyruvate + H2O = 7-phospho-2-dehydro-3-deoxy-D-arabino-heptonate + phosphate [RHEA:14717]
Step 6 of 7: 3-phosphoshikimate 1-carboxyvinyltransferase (EC 2.5.1.19); 3-dehydroquinate synthase (EC 4.2.3.4); 3-dehydroquinate dehydratase (EC 4.2.1.10); shikimate dehydrogenase (NADP(+)) (EC 1.1.1.25); shikimate kinase (EC 2.7.1.71). Genes: DBV05_g8743 (A0A5N5D4V0), DBV05_g2536 (A0A5N5DLM7)
  3-phosphoshikimate + phosphoenolpyruvate = 5-O-(1-carboxyvinyl)-3-phosphoshikimate + phosphate [RHEA:21256]
  7-phospho-2-dehydro-3-deoxy-D-arabino-heptonate = 3-dehydroquinate + phosphate [RHEA:21968]
  3-dehydroquinate = 3-dehydroshikimate + H2O [RHEA:21096]
  shikimate + NADP(+) = 3-dehydroshikimate + NADPH + H(+) [RHEA:17737]
  shikimate + ATP = 3-phosphoshikimate + ADP + H(+) [RHEA:13121]
Step 7 of 7: chorismate synthase (EC 4.2.3.5). Genes: aro-2_1 (DBV05_g8741, A0A5N5D4E1), aro-2_0 (DBV05_g2332, A0A5N5DML0)
  5-O-(1-carboxyvinyl)-3-phosphoshikimate = chorismate + phosphate [RHEA:21020]

Not placed at a step:
Other members. Genes: DBV05_g6178 (A0A5N5DBS0)
